Pathway: Lipoic acid metabolism - Pseudomonas azotoformans
KEGG pathway pazo00785
Organism: Pseudomonas azotoformans (Prokaryotes > Bacteria > other Gammaproteobacteria > Pseudomonas)
Derived from the reference map by orthology, which does not show that the pathway is active here.
Class: Metabolism > Metabolism of cofactors and vitamins

Pyruvate oxidation, pyruvate => acetyl-CoA (module M00307, complete in this genome)
(1) Pyruvate + Thiamin diphosphate => 2-(alpha-Hydroxyethyl)thiamine diphosphate. Pyruvate + Thiamin diphosphate <=> 2-(alpha-Hydroxyethyl)thiamine diphosphate + CO2 (R00014, EC 1.2.4.1). Catalysed by pyruvate dehydrogenase E1 component: aceE (AYR47_09490), AYR47_21250, aceE (AYR47_26445).
(2) 2-(alpha-Hydroxyethyl)thiamine diphosphate + Enzyme N6-(lipoyl)lysine <=> [Dihydrolipoyllysine-residue acetyltransferase] S-acetyldihydrolipoyllysine + Thiamin diphosphate (R03270, EC 1.2.4.1). Catalysed by pyruvate dehydrogenase E1 component: aceE, AYR47_21250.
(3) [Dihydrolipoyllysine-residue acetyltransferase] S-acetyldihydrolipoyllysine => Acetyl-CoA + Enzyme N6-(dihydrolipoyl)lysine. Acetyl-CoA + Enzyme N6-(dihydrolipoyl)lysine <=> CoA + [Dihydrolipoyllysine-residue acetyltransferase] S-acetyldihydrolipoyllysine (R02569, EC 2.3.1.12). Catalysed by pyruvate dehydrogenase E2 component (dihydrolipoyllysine-residue acetyltransferase): AYR47_09485.
- Alternative to steps 1-3: Pyruvate => Acetyl-CoA. Pyruvate + CoA + NAD+ <=> Acetyl-CoA + CO2 + NADH + H+ (R00209, EC 1.2.1.104). Catalysed by pyruvate dehydrogenase E1 component: aceE, AYR47_21250; dihydrolipoyl dehydrogenase: AYR47_16265, AYR47_17580; pyruvate dehydrogenase E2 component (dihydrolipoyllysine-residue acetyltransferase): AYR47_09485.
(4) Enzyme N6-(dihydrolipoyl)lysine <=> Enzyme N6-(lipoyl)lysine. Enzyme N6-(dihydrolipoyl)lysine + NAD+ <=> Enzyme N6-(lipoyl)lysine + NADH + H+ (R07618, EC 1.8.1.4). Catalysed by dihydrolipoyl dehydrogenase: AYR47_16265, AYR47_17580.

Lipoic acid biosynthesis, plants and bacteria, octanoyl-ACP => dihydrolipoyl-E2/H (module M00881, complete in this genome)
(1) Octanoyl-[acp] => [Lipoyl-carrier protein E2]-N6-octanoyl-L-lysine. Octanoyl-[acp] + Lipoyl-carrier protein E2 <=> [Lipoyl-carrier protein E2]-N6-octanoyl-L-lysine + Acyl-carrier protein (R12427, EC 2.3.1.181). Catalysed by lipoyl(octanoyl) transferase: AYR47_03175.
(2) [Lipoyl-carrier protein E2]-N6-octanoyl-L-lysine => Enzyme N6-(dihydrolipoyl)lysine. [Lipoyl-carrier protein E2]-N6-octanoyl-L-lysine + [Fe-S] cluster scaffold protein carrying a [4Fe-4S]2+ cluster + 2 S-Adenosyl-L-methionine + 2 Reduced [2Fe-2S] ferredoxin + 8 H+ <=> Enzyme N6-(dihydrolipoyl)lysine + [Fe-S] cluster scaffold protein + 2 Hydrogen sulfide + 4 Fe2+ + 2 L-Methionine + 2 5'-Deoxyadenosine + 2 Oxidized [2Fe-2S] ferredoxin (R12423, EC 2.8.1.8). Catalysed by lipoyl synthase: AYR47_03170.
(3) From the substrate of step 1: Octanoyl-[acp] => [Glycine cleavage system H]-N6-octanoyl-L-lysine. Octanoyl-[acp] + Glycine cleavage system H <=> [Glycine cleavage system H]-N6-octanoyl-L-lysine + Acyl-carrier protein (R12428, EC 2.3.1.181). Catalysed by lipoyl(octanoyl) transferase: AYR47_03175.
(4) [Glycine cleavage system H]-N6-octanoyl-L-lysine => Dihydrolipoylprotein. [Glycine cleavage system H]-N6-octanoyl-L-lysine + [Fe-S] cluster scaffold protein carrying a [4Fe-4S]2+ cluster + 2 S-Adenosyl-L-methionine + 2 Reduced [2Fe-2S] ferredoxin + 8 H+ <=> Dihydrolipoylprotein + [Fe-S] cluster scaffold protein + 2 Hydrogen sulfide + 4 Fe2+ + 2 L-Methionine + 2 5'-Deoxyadenosine + 2 Oxidized [2Fe-2S] ferredoxin (R12424, EC 2.8.1.8). Catalysed by lipoyl synthase: AYR47_03170.

Glycine cleavage system (module M00621, complete in this genome)
(1) Glycine + Lipoylprotein <=> [Protein]-S8-aminomethyldihydrolipoyllysine + CO2 (R03425, EC 1.4.4.2). Catalysed by glycine cleavage system P protein (glycine dehydrogenase): AYR47_31320.
(2) [Protein]-S8-aminomethyldihydrolipoyllysine + Tetrahydrofolate <=> Dihydrolipoylprotein + 5,10-Methylenetetrahydrofolate + Ammonia (R04125, EC 2.1.2.10). Catalysed by glycine cleavage system T protein (aminomethyltransferase): AYR47_05545, gcvT (AYR47_31330).
(3) Dihydrolipoylprotein <=> Lipoylprotein. Dihydrolipoylprotein + NAD+ <=> Lipoylprotein + NADH + H+ (R03815, EC 1.8.1.4). Catalysed by dihydrolipoyl dehydrogenase: AYR47_16265, AYR47_17580.
(4) From the substrate of step 2: Glycine + Tetrahydrofolate => Ammonia + 5,10-Methylenetetrahydrofolate. Glycine + Tetrahydrofolate + NAD+ <=> 5,10-Methylenetetrahydrofolate + Ammonia + CO2 + NADH + H+ (R01221, EC 1.4.1.27). Catalysed by glycine cleavage system P protein (glycine dehydrogenase): AYR47_31320; dihydrolipoyl dehydrogenase: AYR47_16265, AYR47_17580; glycine cleavage system T protein (aminomethyltransferase): AYR47_05545, gcvT; glycine cleavage system H protein: AYR47_05540, AYR47_31315.

Further reactions
- Links Enzyme N6-(dihydrolipoyl)lysine + 2-Methylpropanoyl-CoA and [Dihydrolipoyllysine-residue (2-methylpropanoyl)transferase] S-(2-methylpropanoyl)dihydrolipoyllysine. 2-Methylpropanoyl-CoA + Enzyme N6-(dihydrolipoyl)lysine <=> CoA + [Dihydrolipoyllysine-residue (2-methylpropanoyl)transferase] S-(2-methylpropanoyl)dihydrolipoyllysine (R02662, EC 2.3.1.168). Catalysed by 2-oxoisovalerate dehydrogenase E2 component (dihydrolipoyl transacylase): AYR47_17585.
- Links Enzyme N6-(dihydrolipoyl)lysine + (S)-2-Methylbutanoyl-CoA and [Dihydrolipoyllysine-residue (2-methylpropanoyl)transferase] S-(2-methylbutanoyl)dihydrolipoyllysine. (S)-2-Methylbutanoyl-CoA + Enzyme N6-(dihydrolipoyl)lysine <=> CoA + [Dihydrolipoyllysine-residue (2-methylpropanoyl)transferase] S-(2-methylbutanoyl)dihydrolipoyllysine (R03174, EC 2.3.1.168). Catalysed by 2-oxoisovalerate dehydrogenase E2 component (dihydrolipoyl transacylase): AYR47_17585.
- Links Enzyme N6-(dihydrolipoyl)lysine + 3-Methylbutanoyl-CoA and [Dihydrolipoyllysine-residue (2-methylpropanoyl)transferase] S-(3-methylbutanoyl)dihydrolipoyllysine. 3-Methylbutanoyl-CoA + Enzyme N6-(dihydrolipoyl)lysine <=> CoA + [Dihydrolipoyllysine-residue (2-methylpropanoyl)transferase] S-(3-methylbutanoyl)dihydrolipoyllysine (R04097, EC 2.3.1.168). Catalysed by 2-oxoisovalerate dehydrogenase E2 component (dihydrolipoyl transacylase): AYR47_17585.
- 2-Oxoglutarate + Thiamin diphosphate => 3-Carboxy-1-hydroxypropyl-ThPP. 2-Oxoglutarate + Thiamin diphosphate <=> 3-Carboxy-1-hydroxypropyl-ThPP + CO2 (R00621, EC 1.2.4.2). Catalysed by 2-oxoglutarate dehydrogenase E1 component: AYR47_16255.
- 3-Carboxy-1-hydroxypropyl-ThPP + Enzyme N6-(lipoyl)lysine <=> [Dihydrolipoyllysine-residue succinyltransferase] S-succinyldihydrolipoyllysine + Thiamin diphosphate (R03316, EC 1.2.4.2). Catalysed by 2-oxoglutarate dehydrogenase E1 component: AYR47_16255.
- Links Thiamin diphosphate + 3-Methyl-2-oxobutanoic acid and 2-Methyl-1-hydroxypropyl-ThPP. 3-Methyl-2-oxobutanoic acid + Thiamin diphosphate <=> 2-Methyl-1-hydroxypropyl-ThPP + CO2 (R07599, EC 1.2.4.4). Catalysed by 2-oxoisovalerate dehydrogenase E1 component subunit alpha: AYR47_17595.
- Links 2-Methyl-1-hydroxypropyl-ThPP + Enzyme N6-(lipoyl)lysine and Thiamin diphosphate + [Dihydrolipoyllysine-residue (2-methylpropanoyl)transferase] S-(2-methylpropanoyl)dihydrolipoyllysine. 2-Methyl-1-hydroxypropyl-ThPP + Enzyme N6-(lipoyl)lysine <=> [Dihydrolipoyllysine-residue (2-methylpropanoyl)transferase] S-(2-methylpropanoyl)dihydrolipoyllysine + Thiamin diphosphate (R07600, EC 1.2.4.4). Catalysed by 2-oxoisovalerate dehydrogenase E1 component subunit alpha: AYR47_17595.
- Links Thiamin diphosphate + 4-Methyl-2-oxopentanoate and 3-Methyl-1-hydroxybutyl-ThPP. 4-Methyl-2-oxopentanoate + Thiamin diphosphate <=> 3-Methyl-1-hydroxybutyl-ThPP + CO2 (R07601, EC 1.2.4.4). Catalysed by 2-oxoisovalerate dehydrogenase E1 component subunit alpha: AYR47_17595.
- Links 3-Methyl-1-hydroxybutyl-ThPP + Enzyme N6-(lipoyl)lysine and Thiamin diphosphate + [Dihydrolipoyllysine-residue (2-methylpropanoyl)transferase] S-(3-methylbutanoyl)dihydrolipoyllysine. 3-Methyl-1-hydroxybutyl-ThPP + Enzyme N6-(lipoyl)lysine <=> [Dihydrolipoyllysine-residue (2-methylpropanoyl)transferase] S-(3-methylbutanoyl)dihydrolipoyllysine + Thiamin diphosphate (R07602, EC 1.2.4.4). Catalysed by 2-oxoisovalerate dehydrogenase E1 component subunit alpha: AYR47_17595.
- Links Thiamin diphosphate + (S)-3-Methyl-2-oxopentanoic acid and 2-Methyl-1-hydroxybutyl-ThPP. (S)-3-Methyl-2-oxopentanoic acid + Thiamin diphosphate <=> 2-Methyl-1-hydroxybutyl-ThPP + CO2 (R07603, EC 1.2.4.4). Catalysed by 2-oxoisovalerate dehydrogenase E1 component subunit alpha: AYR47_17595.
- Links 2-Methyl-1-hydroxybutyl-ThPP + Enzyme N6-(lipoyl)lysine and Thiamin diphosphate + [Dihydrolipoyllysine-residue (2-methylpropanoyl)transferase] S-(2-methylbutanoyl)dihydrolipoyllysine. 2-Methyl-1-hydroxybutyl-ThPP + Enzyme N6-(lipoyl)lysine <=> [Dihydrolipoyllysine-residue (2-methylpropanoyl)transferase] S-(2-methylbutanoyl)dihydrolipoyllysine + Thiamin diphosphate (R07604, EC 1.2.4.4). Catalysed by 2-oxoisovalerate dehydrogenase E1 component subunit alpha: AYR47_17595.
- [Dihydrolipoyllysine-residue succinyltransferase] S-glutaryldihydrolipoyllysine => Enzyme N6-(dihydrolipoyl)lysine + Glutaryl-CoA. Glutaryl-CoA + Enzyme N6-(dihydrolipoyl)lysine <=> CoA + [Dihydrolipoyllysine-residue succinyltransferase] S-glutaryldihydrolipoyllysine (R02571, EC 2.3.1.61). Catalysed by 2-oxoglutarate dehydrogenase E2 component (dihydrolipoamide succinyltransferase): AYR47_16260.
- [Dihydrolipoyllysine-residue succinyltransferase] S-succinyldihydrolipoyllysine => Succinyl-CoA + Enzyme N6-(dihydrolipoyl)lysine. Succinyl-CoA + Enzyme N6-(dihydrolipoyl)lysine <=> CoA + [Dihydrolipoyllysine-residue succinyltransferase] S-succinyldihydrolipoyllysine (R02570, EC 2.3.1.61). Catalysed by 2-oxoglutarate dehydrogenase E2 component (dihydrolipoamide succinyltransferase): AYR47_16260.

Modules complete in this genome
- Glycine cleavage system (M00621)
- Pyruvate oxidation, pyruvate => acetyl-CoA (M00307)
- Lipoic acid biosynthesis, plants and bacteria, octanoyl-ACP => dihydrolipoyl-E2/H (M00881)
